Organism: Eucalyptus grandis
Source: MapMan bin assignment (PLAZA 5.0)

Route (3):
Eucgr.L02859 LOC104421541 LOC104431170

Membrane juxtaposition-dependent route (2):
LOC104418233, LOC104433902

Decarboxylase (1):
- LOC104443673 (phosphatidylserine decarboxylase proenzyme 1, mitochondrial)

MapMan bin: Lipid metabolism > glycerolipid biosynthesis > phosphatidylethanolamine > mitochondrial phosphatidylserine decarboxylation pathway
Identifier: 5.2.4.3
Parent bin: Lipid metabolism > glycerolipid biosynthesis > phosphatidylethanolamine
Child terms with annotated genes: Lipid metabolism > glycerolipid biosynthesis > phosphatidylethanolamine > mitochondrial phosphatidylserine decarboxylation pathway > phosphatidylserine-transfer-dependent route (3); Lipid metabolism > glycerolipid biosynthesis > phosphatidylethanolamine > mitochondrial phosphatidylserine decarboxylation pathway > membrane juxtaposition-dependent route (2); Lipid metabolism > glycerolipid biosynthesis > phosphatidylethanolamine > mitochondrial phosphatidylserine decarboxylation pathway > phosphatidylserine decarboxylase (1)
